Organism: Caminicella sporogenes DSM 14501. Proteins placed by automatic annotation (unreviewed entries).

Sub-pathway: L-cysteine from L-serine
Step 1 of 2: serine O-acetyltransferase (EC 2.3.1.30). Genes: SAMN02745883_02118 (A0A1M6SQR1)
  L-serine + acetyl-CoA = O-acetyl-L-serine + CoA [RHEA:24560]
Step 2 of 2: cysteine synthase (EC 2.5.1.47). Genes: SAMN02745883_02246 (A0A1M6T685)
  O-acetyl-L-serine + hydrogen sulfide = L-cysteine + acetate [RHEA:14829]

Pathway: L-cysteine biosynthesis (amino-acid biosynthesis) in Caminicella sporogenes DSM 14501.
